One subsystem of AGORA2 Ruminococcus callidus ATCC 2776001, a genome-scale metabolic model of Ruminococcus callidus ATCC 2776001, version 2.01: 10 reactions and 11 genes.

1. 3-deoxy-D-arabino-heptulosonate 7-phosphate synthetase, EC 4.1.2.15
   D-Erythrose 4-phosphate + H2O + Phosphoenolpyruvate -> 2-Dehydro-3-deoxy-D-arabino-heptonate 7-phosphate + phosphate  (cytosol)
   Genes: g.215865.CDS.2548 and unknown genes

2. 3-dehydroquinate synthase, EC 4.2.3.4
   2-Dehydro-3-deoxy-D-arabino-heptonate 7-phosphate -> 3-Dehydroquinate + phosphate  (cytosol)
   Genes: g.215865.CDS.1581

3. 3-dehydroquinate dehydratase, irreversible, EC 4.2.1.10
   3-Dehydroquinate -> 3-Dehydroshikimate + H2O  (cytosol)
   Genes: g.215865.CDS.1269

4. shikimate dehydrogenase, EC 1.1.1.25
   3-Dehydroshikimate + H+ + NADPH <-> NADP+ + Shikimate  (cytosol)
   Genes: g.215865.CDS.1415

5. shikimate kinase, EC 2.7.1.71
   ATP + Shikimate -> ADP + H+ + Shikimate 5-phosphate  (cytosol)
   Genes: g.215865.CDS.1378 or g.215865.CDS.1514

6. 3-phosphoshikimate 1-carboxyvinyltransferase, EC 2.5.1.19
   Phosphoenolpyruvate + Shikimate 5-phosphate <-> 5-O-(1-Carboxyvinyl)-3-phosphoshikimate + phosphate  (cytosol)
   Genes: g.215865.CDS.1740

7. chorismate synthase, EC 4.2.3.5
   5-O-(1-Carboxyvinyl)-3-phosphoshikimate -> chorismate + phosphate  (cytosol)
   Genes: g.215865.CDS.1798

8. 4-hydroxy-2-oxopentanoate aldolase, EC 4.1.3.39
   4-Hydroxy-2-oxopentanoate -> Acetaldehyde + Pyruvate  (cytosol)
   Genes: g.215865.CDS.2737 or g.215865.CDS.2737

9. Phenylalanine Transaminase, EC 2.6.1.1, 2.6.1.42, 2.6.1.5, 2.6.1.57, 2.6.1.58, 2.6.1.9
   2-Oxoglutarate + L-phenylalanine <-> L-glutamate + keto-phenylpyruvate  (cytosol)
   Genes: unknown gene and g.215865.CDS.2211

10. prephenate dehydratase, EC 4.2.1.51
   H+ + Prephenate -> CO2 + H2O + keto-phenylpyruvate  (cytosol)
   Genes: g.215865.CDS.52

Genes: g.215865.CDS.1798, g.215865.CDS.2548, g.215865.CDS.1581, g.215865.CDS.1269, g.215865.CDS.2737, g.215865.CDS.2211, g.215865.CDS.52, g.215865.CDS.1740, g.215865.CDS.1415, g.215865.CDS.1378, g.215865.CDS.1514

Subsystem: Phenylalanine metabolism